Organism: Salix purpurea
Source: PlantRegMap
Method: promoter motif matches that lie in conserved elements or pass the FunTFBS conservation filter

Targets with a functional binding site (FunTFBS) (22):
SapurV1A.0201s0120, SapurV1A.0006s0330, SapurV1A.0003s0040, SapurV1A.2320s0030, SapurV1A.0105s0300, SapurV1A.0226s0190, SapurV1A.0321s0220, SapurV1A.3400s0040, SapurV1A.0001s0900, SapurV1A.0003s0030, SapurV1A.0209s0330, SapurV1A.1438s0030, SapurV1A.0217s0070, SapurV1A.0394s0260, SapurV1A.0765s0050, SapurV1A.0010s0150, SapurV1A.0279s0020, SapurV1A.0018s0920, SapurV1A.3673s0010, SapurV1A.0267s0240, SapurV1A.0572s0040, SapurV1A.0648s0060

Targets with a motif in a conserved element (24):
SapurV1A.0002s0580, SapurV1A.0010s0760, SapurV1A.0015s0180, SapurV1A.0017s0040, SapurV1A.0086s0160, SapurV1A.0086s0170, SapurV1A.0089s0610, SapurV1A.0119s0500, SapurV1A.0167s0020, SapurV1A.0224s0160, SapurV1A.0262s0390, SapurV1A.0329s0100, SapurV1A.0558s0090, SapurV1A.0675s0010, SapurV1A.0781s0150, SapurV1A.0782s0070, SapurV1A.0823s0120, SapurV1A.0878s0090, SapurV1A.0908s0050, SapurV1A.0958s0110, SapurV1A.1412s0010, SapurV1A.1640s0100, SapurV1A.2420s0020, SapurV1A.3566s0020

Regulon: SapurV1A.0162s0390 targets
